Gut microbiome atlas model msp_1460: genome-scale metabolic model of Clostridia bacterium CIM:MAG 611 (metagenomic species pangenome msp_1460)
An automatically built model of a metagenomic species pangenome from the Human Gut Microbiome Atlas. It has no gene rules.

The model has 1146 reactions, 1190 metabolites and 0 genes. Metabolites by compartment: cytosol 1057, boundary 132, extracellularC 1.
The model file names no subsystems; reactions are grouped by the subsystem or pathway that their identifiers have in BiGG, VMH, KEGG or MetaCyc, so a group may be only a fragment of its pathway.

Subsystems (reactions, genes):
- Reactions with no subsystem: 338, 0
- Transport: 143, 0
- Exchange and demand reactions: 124, 0
- Purine metabolism: 46, 0
- Pyrimidine metabolism: 32, 0
- Galactose metabolism: 22, 0
- Fatty acid biosynthesis: 18, 0
- Aminoacyl-tRNA biosynthesis: 17, 0
- Arginine and proline metabolism: 16, 0
- Glycolysis / Gluconeogenesis: 15, 0
- Cysteine and methionine metabolism: 15, 0
- One carbon pool by folate: 14, 0
- Amino sugar and nucleotide sugar metabolism: 13, 0
- Phenylalanine, tyrosine and tryptophan biosynthesis: 13, 0
- Nicotinate and nicotinamide metabolism: 12, 0
- Pentose phosphate pathway: 12, 0
- Porphyrin and chlorophyll metabolism: 11, 0
- Terpenoid backbone biosynthesis: 11, 0
- Pentose and glucuronate interconversions: 11, 0
- Alanine, aspartate and glutamate metabolism: 10, 0
- Glycine, serine and threonine metabolism: 10, 0
- Propanoate metabolism: 10, 0
- Lysine biosynthesis: 10, 0
- Starch and sucrose metabolism: 9, 0
- Glycerolipid metabolism: 8, 0
- Fructose and mannose metabolism: 8, 0
- Fatty Acid Degradation: 8, 0
- Peptidoglycan biosynthesis: 8, 0
- Drug metabolism - other enzymes: 8, 0
- Pantothenate and CoA biosynthesis: 7, 0
- Pyruvate metabolism: 7, 0
- Glyoxylate and dicarboxylate metabolism: 7, 0
- Thiamine metabolism: 7, 0
- Citrate cycle (TCA cycle): 6, 0
- Glycerophospholipid metabolism: 6, 0
- Butanoate metabolism: 6, 0
- Vitamin B6 metabolism: 5, 0
- Ubiquinone and other terpenoid-quinone biosynthesis: 5, 0
- Sphingolipid metabolism: 5, 0
- Valine, leucine and isoleucine biosynthesis: 5, 0
- Methane metabolism: 4, 0
- Riboflavin metabolism: 4, 0
- Streptomycin biosynthesis: 4, 0
- Folate biosynthesis: 4, 0
- Valine, leucine and isoleucine degradation: 4, 0
- Histidine metabolism: 4, 0
- Primary bile acid biosynthesis: 4, 0
- Taurine and hypotaurine metabolism: 3, 0
- D-Glutamine and D-glutamate metabolism: 3, 0
- Glutathione metabolism: 3, 0
- Sulfur metabolism: 3, 0
- Phosphonate and phosphinate metabolism: 3, 0
- Phenylalanine metabolism: 3, 0
- Benzoate degradation: 3, 0
- Nitrotoluene degradation: 3, 0
- Nitrogen metabolism: 2, 0
- Synthesis and degradation of ketone bodies: 2, 0
- Lysine degradation: 2, 0
- Carbon fixation in photosynthetic organisms: 2, 0
- Biotin metabolism: 2, 0
- L-idonate degradation: 2, 0
- Cyanoamino acid metabolism: 2, 0
- Tyrosine metabolism: 2, 0
- enterobacterial common antigen biosynthesis: 2, 0
- Lipopolysaccharide biosynthesis: 2, 0
- Butirosin and neomycin biosynthesis: 2, 0
- (aminomethyl)phosphonate degradation: 1, 0
- pyruvate fermentation to acetate and lactate I: 1, 0
- superoxide radicals degradation: 1, 0
- D-Alanine metabolism: 1, 0
- superpathway of chorismate metabolism: 1, 0
- beta-Alanine metabolism: 1, 0
- superpathway of (Kdo)2-lipid A biosynthesis: 1, 0
- D-arabinose degradation II: 1, 0
- sedoheptulose bisphosphate bypass: 1, 0
- L-lysine biosynthesis I: 1, 0
- Inositol phosphate metabolism: 1, 0
- methylglyoxal degradation VI: 1, 0
- Caprolactam degradation: 1, 0
- D-Arginine and D-ornithine metabolism: 1, 0
- lactose degradation II: 1, 0
- Phenylpropanoid biosynthesis: 1, 0
- Styrene degradation: 1, 0
- poly(ribitol phosphate) wall teichoic acid biosynthesis I (B. subtilis): 1, 0
- Xylene degradation: 1, 0
- Biosynthesis of ansamycins: 1, 0
- long-chain fatty acid activation: 1, 0
- N-Glycan biosynthesis: 1, 0
- S-adenosyl-L-methionine cycle I: 1, 0
- Ether lipid metabolism: 1, 0
- Glycosphingolipid biosynthesis - ganglio series: 1, 0
- vancomycin resistance I: 1, 0
- polymyxin resistance: 1, 0
- Ascorbate and aldarate metabolism: 1, 0
- Biosynthesis of unsaturated fatty acids: 1, 0
- Tropane, piperidine and pyridine alkaloid biosynthesis: 1, 0
- superpathway of phospholipid biosynthesis I (bacteria): 1, 0
- Limonene and pinene degradation: 1, 0
- ATP biosynthesis: 1, 0
- L-leucine degradation I: 1, 0

Biomass reaction Biomass_Bacteria: 54.613 H2O + 59.98 ATP + 0.001787 NAD + 4.5e-05 NADH + 0.000335 NADPH + 0.000112 NADP + 0.000168 CoA + 0.01128 NH3 + 0.000223 FAD + 0.000223 Pyridoxal phosphate + 0.000223 S-Adenosyl-L-methionine + 0.000279 Acetyl-CoA + 0.2557 L-Glutamate + 0.000223 Heme + 0.003008 Mn2+ + 0.5953 Glycine + 0.003008 Zn2+ + 0.4991 L-Alanine + 0.2091 GTP + 0.3334 L-Lysine + 0.2342 L-Aspartate + 0.000223 GSH + 0.00376 Sulfate + 0.2874 L-Arginine + 0.1298 CTP + 0.2557 L-Glutamine + 0.2097 L-Serine + 0.000223 TPP + 0.003008 Cu2+ + 0.1493 L-Methionine + 0.1401 UTP + 0.004512 Ca2+ + 0.05523 L-Tryptophan + 0.18 L-Phenylalanine + 0.134 L-Tyrosine + 3.1e-05 Malonyl-CoA + 9.8e-05 Succinyl-CoA + 0.08899 L-Cysteine + 0.000223 Tetrahydrofolate + 0.004512 Cl- + 0.4378 L-Leucine + 0.02481 dATP + 0.03327 Putrescine + 0.0921 L-Histidine + 0.000223 5-10-Methylenetetrahydrofolate + 0.2148 L-Proline + 0.2342 L-Asparagine + 0.003008 Co2+ + 0.4119 L-Valine + 0.2465 L-Threonine + 0.000223 10-Formyltetrahydrofolate + 0.000223 Chorismate + 0.000223 Riboflavin + 0.02561 dGTP + 0.007519 Mg + 0.006744 Spermidine + 0.2823 L-Isoleucine + 0.000223 5-Methyltetrahydrofolate + 0.02561 dCTP + 0.02481 TTP + 0.000223 Siroheme + 5.5e-05 Bactoprenyl diphosphate + 0.006767 Fe2+ + 0.006767 fe3 + 0.001345 two linked disacharide tripeptide murein units (uncrosslinked, middle of chain) + 0.000605 two disacharide linked murein units, tripeptide crosslinked tetrapeptide (A2pm->D-ala) (middle of chain) + 0.005381 two linked disacharide tetrapeptide murein units (uncrosslinked, middle of chain) + 0.005448 two disacharide linked murein units, tetrapeptide corsslinked tetrapeptide (A2pm->D-ala) (middle of chain) + 0.000673 three disacharide linked murein units (tetrapeptide crosslinked tetrapeptide (A2pm->D-ala) & tetrapeptide corsslinked tetrapeptide (A2pm->D-ala)) (middle of chain) => 59.81 ADP + 58.8062 Phosphate + 0.7498 PPi + 59.81 H+ + Biomass